seleno-amino acid detoxification and volatilization I

Organism: Zea mays Ki11
Source: MaizeGDB_E2P2_Ki11 E2P2 pathway table (computationally predicted pathway/genome database)

Identifier: PWY-6931
Synonyms: Se volatilization I; Se-compound volatilization I; Se-amino acid detoxification and volatilization I; dimethyl selenide biosynthesis |
Pathway class: Seleno-Amino Acid Detoxification
Linked pathways: dimethyl selenide -> released as a volatile; L-selenomethionine -> seleno-amino acid biosynthesis (plants); hydrogen selenide -> selenate reduction
Evidence in the reference record: experimental
References: PMID 15258164, 15245920, 1260159, 12376649, 15941393

Summary (from the reference record of this pathway):
General Background Selenium is an essential micronutrient for animals and humans but has not yet been proven to be an essential micronutrient for land plants [PMID 11683552, 16307305]. There is evidence, however, of Chlamydomonas proteins that contains a selenocysteine residue suggesting that algal species might also require Se0 [PMID 17105189, 12110581]. The health requirement of Se0 for humans and animals can be met by crops and forage plants that contain selenocompounds. Helianthus annuus among the oilseed crops was shown to be a good source for this micronutrient [PMID 15012198]. In addition, there is evidence that certain seleno-compounds, including selenomethionine and selenomethylselenocysteine, have anti-carcinogenic properties [PMID 14748935]. Despite its importance as a micronutrient, higher concentrations of Se0 are toxic to humans, other animals, and plants largely because transporters and enzymes involved in sulfur and sulfo-compound metabolism can often erroneously substitute Se0 for sulfur and can misincorporate seleno-amino acids into proteins [PMID 21913064, 12753978, 16661781]. In general, plants take up both selenate and selenite from soil. A series of reduction steps converts selenate to selenide / hydrogen selenide and this is assimilated into the seleno-amino acids selenocysteine and selenomethionine [PMID 19309459]. In Se accumulator plants, these seleno-amino acids may be modified to create storage compounds that are presumably sequestered in the vacuoles. Seasonal weeds like Silene gallica and Avena sterilis ludoviciana along with perennial weeds like Cirsium arvense employ this strategy and accumulate high amounts of Se0 in organic seleno-compounds [PMID 19800657]. Se accumulation can help to protect plants against attacks by prairie dogs, insects, and fungi (see refs in [PMID 21628258]). Other plants, like Arabidopsis thaliana col generate seleno-compounds as well, but rather than storing them, they transform them into less toxic volatile compounds such as dimethyl selenide (DMSe) that can then be released from the plants [PMID 10759525]. This process is also called phytovolatilization [PMID 19656903]. While these strategies directly benefit the plants that employ them, they can also be put to use for the phytoremediation of seleniferous soils that contain dangerously high amounts of Se0. Numerous insights into endogenous seleno-compound metabolism in plants have been gained through efforts to engineer plants that show improved selenium phytoremediation abilities [PMID 15005814, 19800657, 19893365, 17445958, 10759525]. About This Pathway To reduce the risk of misincorporating selenomethionine into proteins, this compound can be methylated to form the non-coding seleno-amino acid Se-methyl-Se-methionine. Some Se hyperaccumulating plants may sequester this compound. Both Se-non-accumulators and accumulators may also further metabolize Se-methyl-Se-methionine to produce the volatile dimethyl selenide. This could occur in at least two manners. In the hyperaccumulator Spartina species, this may occur in a four-step process that involves the formation of the intermediate compound 3-dimethylselenopropionaldehyde. However, this intermediate is not likely produced in Arabidopsis and many other plants. Therefore, this one-step variant has been proposed. Formation of dimethyl selenide may be catalyzed by a putative methylmethionine / Se-methyl-Se-methionine hydrolase in Arabidopsis thaliana and other plants, but no such enzyme has been identified or characterized yet, particularly with respect to seleno-compound metabolism [PMID 12376649]. It is also possible that this reaction may happen spontaneously through chemical decomposition, but this would be expected to occur very slowly at physiological pH. Roots may be the primary site of dimethyl selenide production (see citations in [PMID 9701603]).

Reaction steps:
1. S-adenosyl-L-methionine + L-selenomethionine => S-adenosyl-L-homocysteine + Se-methyl-Se-L-methionine (EC 2.1.1.12; RXN-11062)
   enzyme: methionine S-methyltransferase, encoded by Zm00030ab358790
2. Se-methyl-Se-L-methionine + H2O => dimethyl selenide + 2-oxobutanoate + ammonium + H+ (EC 4.4.1.11; RXN-11064)
   no enzyme is linked to this step in the database

Genes (1): Zm00030ab358790
